Galactose metabolism in Fukomys damarensis

Class: Carbohydrate metabolism. Proteins placed by automatic annotation (unreviewed entries).

Member: UDP-glucose--hexose-1-phosphate uridylyltransferase (EC 2.7.7.12). Genes: H920_03217 (A0A091DT76)
  alpha-D-galactose 1-phosphate + UDP-alpha-D-glucose = alpha-D-glucose 1-phosphate + UDP-alpha-D-galactose [RHEA:13989]
Member: UDP-glucose 4-epimerase (EC 5.1.3.2); UDP-N-acetylglucosamine 4-epimerase (EC 5.1.3.7). Genes: H920_06103 (A0A091DN60)
  UDP-alpha-D-glucose = UDP-alpha-D-galactose [RHEA:22168]
  UDP-N-acetyl-alpha-D-glucosamine = UDP-N-acetyl-alpha-D-galactosamine [RHEA:20517]
